Organism: Tripterygium wilfordii
Source: MapMan bin assignment (PLAZA 5.0)

Genes assigned to this bin (1):
- TWI34G0459

MapMan bin: Coenzyme metabolism > chlorophyll metabolism > chlorophyll catabolism > chlorophyll b reductase complex > component NYC1
Identifier: 7.13.2.4.1
Parent bin: Coenzyme metabolism > chlorophyll metabolism > chlorophyll catabolism > chlorophyll b reductase complex
